# Cysteine and methionine metabolism - Vulcanisaeta distributa
KEGG pathway vdi00270
Organism: Vulcanisaeta distributa (Prokaryotes > Archaea > Thermoproteota > Vulcanisaeta)
Projected from a reference pathway through KEGG orthologs, so not all of it need apply to this organism.
Class: Metabolism > Amino acid metabolism

Cysteine and methionine are sulfur-containing amino acids. Cysteine is synthesized from serine through different pathways in different organism groups. In bacteria and plants, cysteine is converted from serine (via acetylserine) by transfer of hydrogen sulfide. In animals, methionine-derived homocysteine is used as sulfur source and its condensation product with serine (cystathionine) is converted to cysteine. Cysteine is metabolized to pyruvate in multiple routes. Methionine is an essential amino acid, which animals cannot synthesize. In bacteria and plants, methionine is synthesized from aspartate. S-Adenosylmethionine (SAM), synthesized from methionine and ATP, is a methyl group donor in many important transfer reactions including DNA methylation for regulation of gene expression. SAM may also be used to regenerate methionine in the methionine salvage pathway.

Methionine biosynthesis, aspartate => homoserine => methionine (module M00017, partly present):
Step 1: L-Aspartate => 4-Phospho-L-aspartate. ATP + L-Aspartate <=> ADP + 4-Phospho-L-aspartate (R00480, EC 2.7.2.4). Catalysed by aspartate kinase: Vdis_0609.
Step 2: 4-Phospho-L-aspartate => L-Aspartate 4-semialdehyde. L-Aspartate 4-semialdehyde + Orthophosphate + NADP+ <=> 4-Phospho-L-aspartate + NADPH + H+ (R02291, EC 1.2.1.11). Catalysed by aspartate-semialdehyde dehydrogenase: Vdis_0608.
Step 3: L-Aspartate 4-semialdehyde <=> L-Homoserine. L-Homoserine + NAD+ <=> L-Aspartate 4-semialdehyde + NADH + H+ (R01773, EC 1.1.1.3). Catalysed by homoserine dehydrogenase: Vdis_0607. Alternatively: L-Homoserine + NADP+ <=> L-Aspartate 4-semialdehyde + NADPH + H+ (R01775, EC 1.1.1.3). Catalysed by homoserine dehydrogenase: Vdis_0607.
Step 4: L-Homoserine <=> O-Succinyl-L-homoserine. Reaction R01777. No gene is listed for this step.
Step 5: O-Succinyl-L-homoserine => L-Cystathionine. O-Succinyl-L-homoserine + L-Cysteine <=> L-Cystathionine + Succinate (R03260, EC 2.5.1.48). Catalysed by cystathionine gamma-synthase: Vdis_1046.
Step 6: From the product of step 3: L-Homoserine => O-Phospho-L-homoserine. ATP + L-Homoserine <=> ADP + O-Phospho-L-homoserine (R01771, EC 2.7.1.39). Catalysed by homoserine kinase: Vdis_0529.
Step 7: O-Phospho-L-homoserine => L-Cystathionine. Reaction R13363. No gene is listed for this step.
Step 8: L-Cystathionine => L-Homocysteine. Reaction R01286. No gene is listed for this step.
Step 9: L-Homocysteine => L-Methionine. 5-Methyltetrahydropteroyltri-L-glutamate + L-Homocysteine <=> Tetrahydropteroyltri-L-glutamate + L-Methionine (R04405, EC 2.1.1.14). Catalysed by 5-methyltetrahydropteroyltriglutamate--homocysteine methyltransferase: Vdis_0209, Vdis_0988.

Methionine degradation (module M00035, partly present):
Step 1: L-Methionine => S-Adenosyl-L-methionine. Orthophosphate + Diphosphate + S-Adenosyl-L-methionine <=> ATP + L-Methionine + H2O (R00177, EC 2.5.1.6). Catalysed by S-adenosylmethionine synthetase: Vdis_0079.
Step 2: S-Adenosyl-L-methionine => S-Adenosyl-L-homocysteine. S-Adenosyl-L-methionine + DNA cytosine <=> S-Adenosyl-L-homocysteine + 5-Methylcytosine in DNA (R04858, EC 2.1.1.37). Catalysed by DNA (cytosine-5)-methyltransferase 1: Vdis_1640.
Step 3: S-Adenosyl-L-homocysteine => L-Homocysteine. S-Adenosyl-L-homocysteine + H2O <=> Adenosine + L-Homocysteine (R00192, EC 3.13.2.1). Catalysed by adenosylhomocysteinase: Vdis_1101.
Step 4: L-Serine + L-Homocysteine => L-Cystathionine. Reaction R01290. No gene is listed for this step.

Further reactions:
- S-Adenosyl-L-methionine => S-Adenosylmethioninamine. S-Adenosyl-L-methionine + H+ <=> S-Adenosylmethioninamine + CO2 (R00178, EC 4.1.1.50). Catalysed by S-adenosylmethionine decarboxylase: Vdis_1031, Vdis_1855.
- S-Adenosylmethioninamine => 5'-Methylthioadenosine. S-Adenosylmethioninamine + Putrescine <=> 5'-Methylthioadenosine + Spermidine (R01920, EC 2.5.1.16). Catalysed by spermidine synthase: Vdis_0498.
- 5'-Methylthioadenosine => S-Methyl-5-thio-D-ribose 1-phosphate. 5'-Methylthioadenosine + Orthophosphate <=> Adenine + S-Methyl-5-thio-D-ribose 1-phosphate (R01402, EC 2.4.2.28). Catalysed by 5'-methylthioadenosine phosphorylase: Vdis_1116, Vdis_0648.
- 5'-Methylthioadenosine => 5'-S-Methyl-5'-thioinosine. 5'-Methylthioadenosine + H2O <=> 5'-S-Methyl-5'-thioinosine + Ammonia (R09660, EC 3.5.4.31). Catalysed by 5-methylthioadenosine/S-adenosylhomocysteine deaminase: Vdis_0618, Vdis_1753.
- S-Inosyl-L-homocysteine => S-Adenosyl-L-homocysteine. S-Adenosyl-L-homocysteine + H2O <=> S-Inosyl-L-homocysteine + Ammonia (R00193, EC 3.5.4.28). Catalysed by 5-methylthioadenosine/S-adenosylhomocysteine deaminase: Vdis_0618, Vdis_1753.
- O-Acetyl-L-homoserine => L-Homocysteine. O-Acetyl-L-homoserine + Thiosulfate + Thioredoxin + H+ <=> L-Homocysteine + Sulfite + Thioredoxin disulfide + Acetate (R02026). Catalysed by cystathionine gamma-synthase: Vdis_1046.
- O-Acetyl-L-homoserine => L-Cystathionine. O-Acetyl-L-homoserine + L-Cysteine <=> L-Cystathionine + Acetate (R03217, EC 2.5.1.48). Catalysed by cystathionine gamma-synthase: Vdis_1046.
- O-Succinyl-L-homoserine => 2-Oxobutanoate. O-Succinyl-L-homoserine + H2O <=> 2-Oxobutanoate + Succinate + Ammonia (R00999, EC 2.5.1.48). Catalysed by cystathionine gamma-synthase: Vdis_1046.
- 2-Oxobutanoate <=> (S)-2-Aminobutanoate. (S)-2-Aminobutanoate + 2-Oxoglutarate <=> 2-Oxobutanoate + L-Glutamate (R10991, EC 2.6.1.42). Catalysed by branched-chain amino acid aminotransferase: Vdis_2391.
- O-Succinyl-L-homoserine => L-Homocysteine. O-Succinyl-L-homoserine + Hydrogen sulfide <=> L-Homocysteine + Succinate (R01288, EC 2.5.1.48). Catalysed by cystathionine gamma-synthase: Vdis_1046.
- 3-Sulfino-L-alanine => 3-Sulfinylpyruvate. 3-Sulfino-L-alanine + 2-Oxoglutarate <=> 3-Sulfinylpyruvate + L-Glutamate (R02619, EC 2.6.1.1). Catalysed by aspartate aminotransferase: Vdis_0203, Vdis_1616, Vdis_2492.
- Mercaptopyruvate => Pyruvate. Mercaptopyruvate + Thioredoxin <=> Hydrogen sulfide + Pyruvate + Thioredoxin disulfide (R03105, EC 2.8.1.2). Catalysed by thiosulfate/3-mercaptopyruvate sulfurtransferase: Vdis_1372, Vdis_1361.
- L-Cysteine <=> Mercaptopyruvate. L-Cysteine + 2-Oxoglutarate <=> Mercaptopyruvate + Glutamate (R00896, EC 2.6.1.1). Catalysed by aspartate aminotransferase: Vdis_0203, Vdis_1616, Vdis_2492.
- L-Cysteate <=> 3-Sulfopyruvate. L-Cysteate + 2-Oxoglutarate <=> 3-Sulfopyruvate + L-Glutamate (R02433, EC 2.6.1.1). Catalysed by aspartate aminotransferase: Vdis_0203, Vdis_1616, Vdis_2492.
- 3-Phosphonooxypyruvate <=> 3-Phospho-D-glycerate. 3-Phospho-D-glycerate + NAD+ <=> 3-Phosphonooxypyruvate + NADH + H+ (R01513, EC 1.1.1.95). Catalysed by D-3-phosphoglycerate dehydrogenase / 2-oxoglutarate reductase: Vdis_0260, Vdis_1333.
- (2R)-3-Sulfolactate <=> 3-Sulfopyruvate. (2R)-3-Sulfolactate + NAD+ <=> 3-Sulfopyruvate + NADH + H+ (R07136, EC 1.1.1.37). Catalysed by malate dehydrogenase: Vdis_1757.
